L-homocysteine biosynthesis in Galbula dea

Class: Amino-acid biosynthesis. Proteins placed by automatic annotation (unreviewed entries).

Sub-pathway: L-homocysteine from S-adenosyl-L-homocysteine
Step 1 of 1: adenosylhomocysteinase (EC 3.13.2.1). Genes: Ahcya (GALDEA_R11560, A0A7K9SK12), Ahcyl2 (GALDEA_R02132, A0A7K9SNX3), Ahcyl1 (GALDEA_R11259, A0A7K9SSL2)
  S-adenosyl-L-homocysteine + H2O = L-homocysteine + adenosine [RHEA:21708]
